Chlorophyll biosynthesis in Planktothrix rubescens CCAP 1459/22

Class: Porphyrin-containing compound metabolism. Proteins placed by automatic annotation (unreviewed entries).

Member: magnesium chelatase (EC 6.6.1.1). Genes: chlI (PLAN_30124, A0A6J7ZKG1), chlD (PLAN_70414, A0A6J7ZSA1)
  protoporphyrin IX + Mg(2+) + ATP + H2O = Mg-protoporphyrin IX + ADP + phosphate + 3 H(+) [RHEA:13961]
Other members. Genes: por (PLAN_30591, A0A6J7ZN07)
